AGORA2 Bifidobacterium adolescentis ERR2230077: Transport, extracellular (part 1 of 2)
Organism: Bifidobacterium adolescentis ERR2230077
146 reactions and 78 genes.

1. S-Propane-1,2-diol facilitated transport (12PPDt)
   (S)-propane-1,2-diol [extracellular space] <-> (S)-propane-1,2-diol [cytosol]

2. 4-aminobenzoic acid transport via proton symport (4ABZt2)
   4-Aminobenzoate [extracellular space] + H+ [extracellular space] -> 4-Aminobenzoate [cytosol] + H+ [cytosol]

3. Acetaldehyde Reversible Transport (ACALDt)
   Acetaldehyde [extracellular space] <-> Acetaldehyde [cytosol]
   MetaNetX MNXR95212

4. N-acetylglucosamine transport via proton symport irreversible (ACGAMt2)
   N-acetyl-D-glucosamine [extracellular space] + H+ [extracellular space] -> N-acetyl-D-glucosamine [cytosol] + H+ [cytosol]

5. N-Acetyl-D-glucosamine transport via PEP:Pyr PTS (ACGApts), EC 2.7.1.69
   N-acetyl-D-glucosamine [extracellular space] + Phosphoenolpyruvate [cytosol] -> N-acetyl-D-glucosamine 6-phosphate(2-) [cytosol] + Pyruvate [cytosol]
   Genes: ERR2230077.contigs.RAST.CDS.923 and unknown genes
   MetaNetX MNXR81468

6. acetate transporter (ACtr)
   Acetate [extracellular space] <-> Acetate [cytosol]

7. adenine transport in via proton symport (ADEt2)
   Adenine [extracellular space] + H+ [extracellular space] -> Adenine [cytosol] + H+ [cytosol]

8. L-alanyl-L-aspartate transport via ABC system (ALAASPabc)
   L-alanyl-L-aspartate [extracellular space] + ATP [cytosol] + H2O [cytosol] -> ADP [cytosol] + L-alanyl-L-aspartate [cytosol] + H+ [cytosol] + phosphate [cytosol]
   Genes: ERR2230077.contigs.RAST.CDS.1248 or ERR2230077.contigs.RAST.CDS.557 or (ERR2230077.contigs.RAST.CDS.588 or ERR2230077.contigs.RAST.CDS.441 or ERR2230077.contigs.RAST.CDS.329)
   MetaNetX MNXR66728

9. L-alanyl-L-glutamine transport via ABC system (ALAGLNabc)
   L-alanyl-L-glutamine [extracellular space] + ATP [cytosol] + H2O [cytosol] -> ADP [cytosol] + L-alanyl-L-glutamine [cytosol] + H+ [cytosol] + phosphate [cytosol]
   Genes: ERR2230077.contigs.RAST.CDS.1248 or ERR2230077.contigs.RAST.CDS.557 or (ERR2230077.contigs.RAST.CDS.441 or ERR2230077.contigs.RAST.CDS.329 or ERR2230077.contigs.RAST.CDS.588)
   MetaNetX MNXR66733

10. L-alanyl-L-glutamate transport via ABC system (ALAGLUabc)
   L-alanyl-L-glutamate [extracellular space] + ATP [cytosol] + H2O [cytosol] -> ADP [cytosol] + L-alanyl-L-glutamate [cytosol] + H+ [cytosol] + phosphate [cytosol]
   Genes: ERR2230077.contigs.RAST.CDS.1248 or ERR2230077.contigs.RAST.CDS.557 or (ERR2230077.contigs.RAST.CDS.329 or ERR2230077.contigs.RAST.CDS.441 or ERR2230077.contigs.RAST.CDS.588)
   MetaNetX MNXR27782

11. L-alanylglycine transport via ABC system (ALAGLYabc)
   L-alanylglycine [extracellular space] + ATP [cytosol] + H2O [cytosol] -> ADP [cytosol] + L-alanylglycine [cytosol] + H+ [cytosol] + phosphate [cytosol]
   Genes: ERR2230077.contigs.RAST.CDS.1248 or ERR2230077.contigs.RAST.CDS.557 or (ERR2230077.contigs.RAST.CDS.588 or ERR2230077.contigs.RAST.CDS.329 or ERR2230077.contigs.RAST.CDS.441)
   MetaNetX MNXR66734

12. L-alanyl-L-histidine transport via ABC system (ALAHISabc)
   L-alanyl-L-histidine [extracellular space] + ATP [cytosol] + H2O [cytosol] -> ADP [cytosol] + L-alanyl-L-histidine [cytosol] + H+ [cytosol] + phosphate [cytosol]
   Genes: ERR2230077.contigs.RAST.CDS.1248 or ERR2230077.contigs.RAST.CDS.557 or (ERR2230077.contigs.RAST.CDS.588 or ERR2230077.contigs.RAST.CDS.441 or ERR2230077.contigs.RAST.CDS.329)
   MetaNetX MNXR66735

13. L-alanyl-L-leucine transport via ABC system (ALALEUabc)
   L-alanyl-L-leucine [extracellular space] + ATP [cytosol] + H2O [cytosol] -> ADP [cytosol] + L-alanyl-L-leucine [cytosol] + H+ [cytosol] + phosphate [cytosol]
   Genes: ERR2230077.contigs.RAST.CDS.1248 or ERR2230077.contigs.RAST.CDS.557 or (ERR2230077.contigs.RAST.CDS.441 or ERR2230077.contigs.RAST.CDS.329 or ERR2230077.contigs.RAST.CDS.588)
   MetaNetX MNXR66736

14. L-alanyl-L-threonine transport via ABC system (ALATHRabc)
   L-alanyl-L-threonine [extracellular space] + ATP [cytosol] + H2O [cytosol] -> ADP [cytosol] + L-alanyl-L-threonine [cytosol] + H+ [cytosol] + phosphate [cytosol]
   Genes: ERR2230077.contigs.RAST.CDS.1248 or ERR2230077.contigs.RAST.CDS.557 or (ERR2230077.contigs.RAST.CDS.588 or ERR2230077.contigs.RAST.CDS.329 or ERR2230077.contigs.RAST.CDS.441)
   MetaNetX MNXR79909

15. L-Alanine Reversible Transport via Proton Symport (ALAt2r)
   L-alanine [extracellular space] + H+ [extracellular space] <-> L-alanine [cytosol] + H+ [cytosol]
   MetaNetX MNXR95704

16. arbutin transport via PEP:Pyr PTS (ARBTpts)
   Arbutin [extracellular space] + Phosphoenolpyruvate [cytosol] -> Arbutin 6-phosphate [cytosol] + Pyruvate [cytosol]
   Genes: unknown gene and ERR2230077.contigs.RAST.CDS.1125 and ERR2230077.contigs.RAST.CDS.1125 and ERR2230077.contigs.RAST.CDS.1125 and ERR2230077.contigs.RAST.CDS.923
   MetaNetX MNXR27756

17. L-arabinose transport via ABC system (ARBabc), EC 3.6.3.17
   L-arabinose [extracellular space] + ATP [cytosol] + H2O [cytosol] -> ADP [cytosol] + L-arabinose [cytosol] + H+ [cytosol] + phosphate [cytosol]
   Genes: (ERR2230077.contigs.RAST.CDS.50 or ERR2230077.contigs.RAST.CDS.176 or ERR2230077.contigs.RAST.CDS.66) and (ERR2230077.contigs.RAST.CDS.52 or ERR2230077.contigs.RAST.CDS.154 or ERR2230077.contigs.RAST.CDS.180 or ERR2230077.contigs.RAST.CDS.147 or ERR2230077.contigs.RAST.CDS.807 or ERR2230077.contigs.RAST.CDS.145 or ERR2230077.contigs.RAST.CDS.153 or ERR2230077.contigs.RAST.CDS.1796) and (ERR2230077.contigs.RAST.CDS.65 or ERR2230077.contigs.RAST.CDS.51 or ERR2230077.contigs.RAST.CDS.177 or ERR2230077.contigs.RAST.CDS.149)
   MetaNetX MNXR774

18. L-aspartate reversible transport via proton symport (ASPt2r)
   L-aspartate [extracellular space] + H+ [extracellular space] <-> L-aspartate [cytosol] + H+ [cytosol]
   MetaNetX MNXR873

19. Bile acid transport, cholate (BIACt1)
   Cholate [extracellular space] + H+ [extracellular space] <-> Cholate [cytosol] + H+ [cytosol]

20. Bile acid transport, chenodeoxycholate (BIACt2)
   chenodeoxycholate [extracellular space] + H+ [extracellular space] <-> chenodeoxycholate [cytosol] + H+ [cytosol]

21. Biotin uptake via permease (reversible) (BTNT5r)
   Biotin [extracellular space] <-> Biotin [cytosol]

22. Biotin transport via ABC system (BTNabc)
   ATP [cytosol] + Biotin [extracellular space] + H2O [cytosol] -> ADP [cytosol] + Biotin [cytosol] + H+ [cytosol] + phosphate [cytosol]
   Genes: ERR2230077.contigs.RAST.CDS.1018
   MetaNetX MNXR27598

23. Calcium transport via proton antiport, irreversible (CAt4i)
   calcium(2+) [extracellular space] + H+ [cytosol] -> calcium(2+) [cytosol] + H+ [extracellular space]
   MetaNetX MNXR1036

24. cadmium transport out via ABC system (CD2abc1), EC 3.6.3.3, 3.6.3.46
   ATP [cytosol] + Cadmium [cytosol] + H2O [cytosol] -> ADP [cytosol] + Cadmium [extracellular space] + H+ [cytosol] + phosphate [cytosol]
   Genes: ERR2230077.contigs.RAST.CDS.313 or ERR2230077.contigs.RAST.CDS.251
   MetaNetX MNXR19981

25. cadmium transport out via antiport, reversible (CD2t6r)
   Cadmium [cytosol] + H+ [extracellular space] + potassium [extracellular space] <-> Cadmium [extracellular space] + H+ [cytosol] + potassium [cytosol]
   Genes: ERR2230077.contigs.RAST.CDS.534
   MetaNetX MNXR79902

26. potassium transport via uniport reversible (facilitated diffusion) (Kt1r)
   potassium [extracellular space] <-> potassium [cytosol]
   MetaNetX MNXR3189

27. potassium proton antiporter irreversible (Kt3)
   H+ [extracellular space] + potassium [cytosol] -> H+ [cytosol] + potassium [extracellular space]
   Genes: ERR2230077.contigs.RAST.CDS.1734 or ERR2230077.contigs.RAST.CDS.1735

28. Zinc transport out via antiport (ZN2t4)
   H+ [extracellular space] + potassium [extracellular space] + Zinc [cytosol] <-> H+ [cytosol] + potassium [cytosol] + Zinc [extracellular space]
   Genes: ERR2230077.contigs.RAST.CDS.534
   MetaNetX MNXR27629

29. zinc transport via ABC system (ZNabc), EC 3.6.3.5
   ATP [cytosol] + H2O [cytosol] + Zinc [extracellular space] -> ADP [cytosol] + H+ [cytosol] + phosphate [cytosol] + Zinc [cytosol]
   Genes: ERR2230077.contigs.RAST.CDS.1478 and (ERR2230077.contigs.RAST.CDS.1047 or ERR2230077.contigs.RAST.CDS.1480) and ERR2230077.contigs.RAST.CDS.1479
   MetaNetX MNXR5385

30. Cellobiose transport via ATP transporter (CELLBabc)
   ATP [cytosol] + cellobiose [extracellular space] + H2O [cytosol] -> ADP [cytosol] + cellobiose [cytosol] + H+ [cytosol] + phosphate [cytosol]

31. L-cysteinylglycine transport via ABC system (CGLYabc)
   ATP [cytosol] + L-cysteinylglycine [extracellular space] + H2O [cytosol] -> ADP [cytosol] + L-cysteinylglycine [cytosol] + H+ [cytosol] + phosphate [cytosol]
   Genes: ERR2230077.contigs.RAST.CDS.1248 or ERR2230077.contigs.RAST.CDS.557 or (ERR2230077.contigs.RAST.CDS.588 or ERR2230077.contigs.RAST.CDS.441 or ERR2230077.contigs.RAST.CDS.329)
   MetaNetX MNXR1130

32. CO2 Transporter via Diffusion (CO2t)
   CO2 [extracellular space] <-> CO2 [cytosol]
   MetaNetX MNXR96810

33. cobalt transport in/out via permease (no H+) (COBALTt5)
   Co2+ [cytosol] <-> Co2+ [extracellular space]
   Genes: ERR2230077.contigs.RAST.CDS.1689
   MetaNetX MNXR82021

34. L-cysteine reversible transport via proton symport (CYSt2r)
   L-cysteine [extracellular space] + H+ [extracellular space] <-> L-cysteine [cytosol] + H+ [cytosol]

35. M-diaminopimelic acid ABC transport (DAPabc)
   meso-2,6-Diaminoheptanedioate [extracellular space] + ATP [cytosol] + H2O [cytosol] -> meso-2,6-Diaminoheptanedioate [cytosol] + ADP [cytosol] + H+ [cytosol] + phosphate [cytosol]
   MetaNetX MNXR1433

36. Deoxycholate exporter (DCAT)
   deoxycholic acid [cytosol] + H+ [cytosol] <-> deoxycholic acid [extracellular space] + H+ [extracellular space]

37. Dextrin uptake via ABC transporter (DEXTRINabc)
   ATP [cytosol] + Dextrin [extracellular space] + H2O [cytosol] -> ADP [cytosol] + Dextrin [cytosol] + H+ [cytosol] + phosphate [cytosol]

38. Dimethylamine transport via proton symport, reversible (DMAt2r)
   Dimethylamine [extracellular space] + H+ [extracellular space] <-> Dimethylamine [cytosol] + H+ [cytosol]

39. ethanol reversible transport via proton symport (ETOHt2r)
   Ethanol [extracellular space] + H+ [extracellular space] <-> Ethanol [cytosol] + H+ [cytosol]

40. iron (II) transport via ABC system (FE2abc)
   ATP [cytosol] + Fe2+ [extracellular space] + H2O [cytosol] -> ADP [cytosol] + Fe2+ [cytosol] + H+ [cytosol] + phosphate [cytosol]
   Genes: ERR2230077.contigs.RAST.CDS.1410
   MetaNetX MNXR2211

41. iron (III) transport via ABC system (FE3abc), EC 3.6.3.30
   ATP [cytosol] + Fe3+ [extracellular space] + H2O [cytosol] -> ADP [cytosol] + Fe3+ [cytosol] + H+ [cytosol] + phosphate [cytosol]
   MetaNetX MNXR2227

42. Folate secretion (FOLte)
   Folate [cytosol] -> Folate [extracellular space]

43. formate transport via diffusion (FORt)
   Formate [extracellular space] <-> Formate [cytosol]

44. D-fructose transport via PEP:Pyr PTS (FRUpts)
   D-Fructose [extracellular space] + Phosphoenolpyruvate [cytosol] -> D-Fructose 1-phosphate [cytosol] + Pyruvate [cytosol]
   Genes: unknown genes and ERR2230077.contigs.RAST.CDS.923
   MetaNetX MNXR82881

45. Transport of D-Fructose via Uniport (FRUt1r)
   D-Fructose [extracellular space] <-> D-Fructose [cytosol]
   MetaNetX MNXR99663

46. L-fucose transport via proton symport (2 per proton) (FUCt2_1)
   2 L-fucose [extracellular space] + H+ [extracellular space] <-> 2 L-fucose [cytosol] + H+ [cytosol]

47. fumarate irreversible transport via symport (FUMt2)
   Fumarate [extracellular space] + H+ [extracellular space] -> Fumarate [cytosol] + H+ [cytosol]

48. Galactitol transport via PEP:Pyr PTS (GALTpts)
   galactitol [extracellular space] + Phosphoenolpyruvate [cytosol] -> Galactitol 1-phosphate [cytosol] + Pyruvate [cytosol]
   Genes: ERR2230077.contigs.RAST.CDS.923 and unknown genes
   MetaNetX MNXR2532

49. D-galactose transport via ABC system (GALabc), EC 3.6.3.17
   ATP [cytosol] + D-Galactose [extracellular space] + H2O [cytosol] -> ADP [cytosol] + D-Galactose [cytosol] + H+ [cytosol] + phosphate [cytosol]
   MetaNetX MNXR50923

50. D-glucosamine transport via PEP:Pyr PTS (GAMpts)
   D-Glucosamine [extracellular space] + Phosphoenolpyruvate [cytosol] -> D-Glucosamine 6-phosphate [cytosol] + Pyruvate [cytosol]
   Genes: ERR2230077.contigs.RAST.CDS.923 and unknown gene
   MetaNetX MNXR2545

51. glucuronate transport in via proton symport (GLCURt2r)
   D-glucuronate [extracellular space] + H+ [extracellular space] <-> D-glucuronate [cytosol] + H+ [cytosol]
   MetaNetX MNXR2684

52. D-glucose transport via ABC system (GLCabc), EC 3.6.3.17
   ATP [cytosol] + D-glucose [extracellular space] + H2O [cytosol] -> ADP [cytosol] + D-glucose [cytosol] + H+ [cytosol] + phosphate [cytosol]
   Genes: (ERR2230077.contigs.RAST.CDS.50 or ERR2230077.contigs.RAST.CDS.176 or ERR2230077.contigs.RAST.CDS.66) and (ERR2230077.contigs.RAST.CDS.51 or ERR2230077.contigs.RAST.CDS.65 or ERR2230077.contigs.RAST.CDS.149 or ERR2230077.contigs.RAST.CDS.177) and (ERR2230077.contigs.RAST.CDS.147 or ERR2230077.contigs.RAST.CDS.180 or ERR2230077.contigs.RAST.CDS.52 or ERR2230077.contigs.RAST.CDS.154 or ERR2230077.contigs.RAST.CDS.153 or ERR2230077.contigs.RAST.CDS.1796 or ERR2230077.contigs.RAST.CDS.145 or ERR2230077.contigs.RAST.CDS.807)
   MetaNetX MNXR93922

53. D-glucose transport via PEP:Pyr PTS (GLCpts)
   D-glucose [extracellular space] + Phosphoenolpyruvate [cytosol] -> D-Glucose 6-phosphate [cytosol] + Pyruvate [cytosol]
   Genes: ERR2230077.contigs.RAST.CDS.923 and unknown genes
   MetaNetX MNXR93928

54. D-glucose transport in via proton symport (GLCt2)
   D-glucose [extracellular space] + H+ [extracellular space] -> D-glucose [cytosol] + H+ [cytosol]
   Genes: ERR2230077.contigs.RAST.CDS.469
   MetaNetX MNXR93933

55. L-glutamine transport via ABC system (GLNabc), EC 3.6.3.21
   ATP [cytosol] + L-glutamine [extracellular space] + H2O [cytosol] -> ADP [cytosol] + L-glutamine [cytosol] + H+ [cytosol] + phosphate [cytosol]
   Genes: ERR2230077.contigs.RAST.CDS.1353 and ERR2230077.contigs.RAST.CDS.1353 and ERR2230077.contigs.RAST.CDS.1354
   MetaNetX MNXR2704

56. Glycyl-L-asparagine transport via ABC system (GLYASNabc)
   ATP [cytosol] + Glycyl-L-asparagine [extracellular space] + H2O [cytosol] -> ADP [cytosol] + Glycyl-L-asparagine [cytosol] + H+ [cytosol] + phosphate [cytosol]
   Genes: ERR2230077.contigs.RAST.CDS.1248 or ERR2230077.contigs.RAST.CDS.557 or (ERR2230077.contigs.RAST.CDS.588 or ERR2230077.contigs.RAST.CDS.441 or ERR2230077.contigs.RAST.CDS.329)
   MetaNetX MNXR66738

57. Glycyl-L-aspartate transport via ABC system (GLYASPabc)
   ATP [cytosol] + Glycyl-L-aspartate [extracellular space] + H2O [cytosol] -> ADP [cytosol] + Glycyl-L-aspartate [cytosol] + H+ [cytosol] + phosphate [cytosol]
   Genes: ERR2230077.contigs.RAST.CDS.1248 or ERR2230077.contigs.RAST.CDS.557 or (ERR2230077.contigs.RAST.CDS.329 or ERR2230077.contigs.RAST.CDS.441 or ERR2230077.contigs.RAST.CDS.588)
   MetaNetX MNXR66732

58. Gly-Cys ABC transporter (GLYCYSabc)
   ATP [cytosol] + Gly-Cys [extracellular space] + H2O [cytosol] -> ADP [cytosol] + Gly-Cys [cytosol] + H+ [cytosol] + phosphate [cytosol]
   Genes: ERR2230077.contigs.RAST.CDS.1248 or ERR2230077.contigs.RAST.CDS.557 or (ERR2230077.contigs.RAST.CDS.588 or ERR2230077.contigs.RAST.CDS.441 or ERR2230077.contigs.RAST.CDS.329)
   MetaNetX MNXR29608

59. Glycerol Transport via Channel (GLYCt)
   Glycerol [cytosol] <-> Glycerol [extracellular space]
   Genes: ERR2230077.contigs.RAST.CDS.301
   MetaNetX MNXR100343

60. Glycyl-L-glutamine transport via ABC system (GLYGLNabc)
   ATP [cytosol] + Glycyl-L-glutamine [extracellular space] + H2O [cytosol] -> ADP [cytosol] + Glycyl-L-glutamine [cytosol] + H+ [cytosol] + phosphate [cytosol]
   Genes: ERR2230077.contigs.RAST.CDS.1248 or ERR2230077.contigs.RAST.CDS.557 or (ERR2230077.contigs.RAST.CDS.329 or ERR2230077.contigs.RAST.CDS.441 or ERR2230077.contigs.RAST.CDS.588)
   MetaNetX MNXR66739

61. Glycyl-L-glutamate transport via ABC system (GLYGLUabc)
   ATP [cytosol] + Glycyl-L-glutamate [extracellular space] + H2O [cytosol] -> ADP [cytosol] + Glycyl-L-glutamate [cytosol] + H+ [cytosol] + phosphate [cytosol]
   Genes: ERR2230077.contigs.RAST.CDS.1248 or ERR2230077.contigs.RAST.CDS.557 or (ERR2230077.contigs.RAST.CDS.329 or ERR2230077.contigs.RAST.CDS.441 or ERR2230077.contigs.RAST.CDS.588)
   MetaNetX MNXR66729

62. Transport of Glycylleucine by the Apical Pept1 Amino Acid Transporters (GLYLEUPEPT1tc)
   Glycylleucine [extracellular space] + H+ [extracellular space] -> Glycylleucine [cytosol] + H+ [cytosol]
   Genes: ERR2230077.contigs.RAST.CDS.1248 or ERR2230077.contigs.RAST.CDS.557 or (ERR2230077.contigs.RAST.CDS.329 or ERR2230077.contigs.RAST.CDS.441 or ERR2230077.contigs.RAST.CDS.588)
   MetaNetX MNXR100350

63. Glycyl-L-methionine transport via ABC system (GLYMETabc)
   ATP [cytosol] + Glycyl-L-methionine [extracellular space] + H2O [cytosol] -> ADP [cytosol] + Glycyl-L-methionine [cytosol] + H+ [cytosol] + phosphate [cytosol]
   Genes: ERR2230077.contigs.RAST.CDS.1248 or ERR2230077.contigs.RAST.CDS.557 or (ERR2230077.contigs.RAST.CDS.329 or ERR2230077.contigs.RAST.CDS.441 or ERR2230077.contigs.RAST.CDS.588)
   MetaNetX MNXR66730

64. Glycyl-L-phenylalanine transport via ABC system (GLYPHEabc)
   ATP [cytosol] + Glycylphenylalanine [extracellular space] + H2O [cytosol] -> ADP [cytosol] + Glycylphenylalanine [cytosol] + H+ [cytosol] + phosphate [cytosol]
   Genes: ERR2230077.contigs.RAST.CDS.1248 or ERR2230077.contigs.RAST.CDS.557 or (ERR2230077.contigs.RAST.CDS.588 or ERR2230077.contigs.RAST.CDS.441 or ERR2230077.contigs.RAST.CDS.329)
   MetaNetX MNXR29610

65. Glycyl-L-proline transport via ABC system (GLYPROabc)
   ATP [cytosol] + Glycylproline [extracellular space] + H2O [cytosol] -> ADP [cytosol] + Glycylproline [cytosol] + H+ [cytosol] + phosphate [cytosol]
   Genes: ERR2230077.contigs.RAST.CDS.1248 or ERR2230077.contigs.RAST.CDS.557 or (ERR2230077.contigs.RAST.CDS.588 or ERR2230077.contigs.RAST.CDS.441 or ERR2230077.contigs.RAST.CDS.329)
   MetaNetX MNXR27780

66. Glycyl-L-tyrosine transport via ABC system (GLYTYRabc)
   ATP [cytosol] + Glycyl-L-tyrosine [extracellular space] + H2O [cytosol] -> ADP [cytosol] + Glycyl-L-tyrosine [cytosol] + H+ [cytosol] + phosphate [cytosol]
   Genes: ERR2230077.contigs.RAST.CDS.1248 or ERR2230077.contigs.RAST.CDS.557 or (ERR2230077.contigs.RAST.CDS.441 or ERR2230077.contigs.RAST.CDS.329 or ERR2230077.contigs.RAST.CDS.588)
   MetaNetX MNXR29611

67. guanine transport in via proton symport (GUAt2)
   Guanine [extracellular space] + H+ [extracellular space] -> Guanine [cytosol] + H+ [cytosol]

68. H2O Transport via Diffusion (H2Ot)
   H2O [extracellular space] <-> H2O [cytosol]
   MetaNetX MNXR98641

69. Heme transport via ABC system (HEMEti), EC 3.6.3.41
   ATP [cytosol] + H2O [cytosol] + Protoheme [extracellular space] -> ADP [cytosol] + H+ [cytosol] + Protoheme [cytosol] + phosphate [cytosol]
   MetaNetX MNXR76153

70. Mercury (Hg+2) ABC transporter (HG2abc)
   ATP [cytosol] + H2O [cytosol] + Hg2+ [cytosol] -> ADP [cytosol] + H+ [cytosol] + Hg2+ [extracellular space] + phosphate [cytosol]
   Genes: ERR2230077.contigs.RAST.CDS.251 or ERR2230077.contigs.RAST.CDS.313
   MetaNetX MNXR2956

71. L-histidine reversible transport via proton symport (HISt2r)
   H+ [extracellular space] + L-histidine [extracellular space] <-> H+ [cytosol] + L-histidine [cytosol]
   MetaNetX MNXR2972

72. L-isoleucine transport via ABC system (ILEabc)
   ATP [cytosol] + H2O [cytosol] + L-isoleucine [extracellular space] -> ADP [cytosol] + H+ [cytosol] + L-isoleucine [cytosol] + phosphate [cytosol]
   Genes: (ERR2230077.contigs.RAST.CDS.788 or ERR2230077.contigs.RAST.CDS.1207) or (ERR2230077.contigs.RAST.CDS.1203 or ERR2230077.contigs.RAST.CDS.789) or (ERR2230077.contigs.RAST.CDS.786 or ERR2230077.contigs.RAST.CDS.1205) or (ERR2230077.contigs.RAST.CDS.787 or ERR2230077.contigs.RAST.CDS.1206) or (ERR2230077.contigs.RAST.CDS.785 or ERR2230077.contigs.RAST.CDS.1204)
   MetaNetX MNXR3094